Organism: Saccharomyces cerevisiae

Inferred computationally, by protein orthology, from the curated human pathway; names of forms and residue numbers follow that pathway's proteins.

Steps:

1. PMCA extrusion of Ca2+
Equation: Ca2+ [cytosol] => Ca2+ [extracellular region]
Catalyst: PMCAs [plasma membrane], P-type calcium transporter activity (EC 7.2.2.10)
Where:
  PMCAs = any of ATP2B1 (PMC1), ATP2B2 (PMC1), ATP2B4 (PMC1)
PMID: 5961668, 2844759, 15709690, 6218823

Members (1): PMC1

Name of the pathway: Reduction of cytosolic Ca++ levels
Reactome R-SCE-418359

Part of: Platelet calcium homeostasis

PMID: 18308196